IMP biosynthesis via salvage pathway in Longimicrobium terrae

Class: Purine metabolism. Proteins placed by automatic annotation (unreviewed entries).

Sub-pathway: IMP from hypoxanthine
Step 1 of 1: hypoxanthine phosphoribosyltransferase (EC 2.4.2.8). Genes: HNQ61_003632 (A0A841H1W0)
  IMP + diphosphate = hypoxanthine + 5-phospho-alpha-D-ribose 1-diphosphate [RHEA:17973]
  GMP + diphosphate = guanine + 5-phospho-alpha-D-ribose 1-diphosphate [RHEA:25424]
